Organism: Antrihabitans cavernicola. Proteins placed by automatic annotation (unreviewed entries).

Sub-pathway: D-alanine from L-alanine
Step 1 of 1: alanine racemase (EC 5.1.1.1). Genes: FOY51_13875 (A0A5A7SDE3)
  L-alanine = D-alanine [RHEA:20249]

Pathway: D-alanine biosynthesis (amino-acid biosynthesis) in Antrihabitans cavernicola.
